Purine nucleoside salvage in Desulfoglaeba alkanexedens ALDC

Class: Purine metabolism. Proteins placed by automatic annotation (unreviewed entries).

Other members. Genes: FDQ92_00070 (A0A4P8L836)
